Organism: Vagococcus salmoninarum. Proteins placed by automatic annotation (unreviewed entries).

Sub-pathway: 5,6,7,8-tetrahydrofolate from 7,8-dihydrofolate
Step 1 of 1: dihydrofolate reductase (EC 1.5.1.3). Genes: CBF35_07960 (A0A429ZP81)
  (6S)-5,6,7,8-tetrahydrofolate + NADP(+) = 7,8-dihydrofolate + NADPH + H(+) [RHEA:15009]

Pathway: tetrahydrofolate biosynthesis (cofactor biosynthesis) in Vagococcus salmoninarum.
